A KEGG organism pathway
Organism: Leptospira mgodei (Prokaryotes > Bacteria > Spirochaetota > Leptospira)
Projected from a reference pathway through KEGG orthologs, so not all of it need apply to this organism.
Only part of this genome's gene assignments is listed here.

[Reaction sequence 1 (genes listed for only part of it)]
(1) GTP => Formamidopyrimidine nucleoside triphosphate. GTP + H2O <=> Formamidopyrimidine nucleoside triphosphate (R00428, EC 3.5.4.16). Catalysed by GTP cyclohydrolase IA: folE (AB3N62_17320).
(2) Formamidopyrimidine nucleoside triphosphate => 2,5-Diaminopyrimidine nucleoside triphosphate. Formamidopyrimidine nucleoside triphosphate + H2O <=> 2,5-Diaminopyrimidine nucleoside triphosphate + Formate (R05046, EC 3.5.4.16). Catalysed by GTP cyclohydrolase IA: folE.
(3) 2,5-Diaminopyrimidine nucleoside triphosphate <=> 2,5-Diamino-6-(5'-triphosphoryl-3',4'-trihydroxy-2'-oxopentyl)-amino-4-oxopyrimidine (R05048, EC 3.5.4.16). Catalysed by GTP cyclohydrolase IA: folE.
(4) 2,5-Diamino-6-(5'-triphosphoryl-3',4'-trihydroxy-2'-oxopentyl)-amino-4-oxopyrimidine => 7,8-Dihydroneopterin 3'-triphosphate. 7,8-Dihydroneopterin 3'-triphosphate + H2O <=> 2,5-Diamino-6-(5'-triphosphoryl-3',4'-trihydroxy-2'-oxopentyl)-amino-4-oxopyrimidine (R04639, EC 3.5.4.16). Catalysed by GTP cyclohydrolase IA: folE.
(5) 7,8-Dihydroneopterin 3'-triphosphate => 6-Carboxy-5,6,7,8-tetrahydropterin. Reaction R09959.
(6) 6-Carboxy-5,6,7,8-tetrahydropterin => 7-Carboxy-7-carbaguanine. Reaction R10002.
(7) 7-Carboxy-7-carbaguanine => 7-Cyano-7-carbaguanine. 2 ATP + Ammonia + 7-Carboxy-7-carbaguanine <=> 2 AMP + 2 Diphosphate + 7-Cyano-7-carbaguanine (R09978, EC 6.3.4.20). Catalysed by 7-cyano-7-deazaguanine synthase: queC (AB3N62_00825).
(8) 7-Cyano-7-carbaguanine => 7-Aminomethyl-7-carbaguanine. 7-Aminomethyl-7-carbaguanine + 2 NADP+ <=> 7-Cyano-7-carbaguanine + 2 NADPH + 2 H+ (R07605, EC 1.7.1.13). Catalysed by 7-cyano-7-deazaguanine reductase: queF (AB3N62_07865).

[Further reactions]
- 6-(Hydroxymethyl)-7,8-dihydropterin => 6-Hydroxymethyl-7,8-dihydropterin diphosphate. ATP + 6-(Hydroxymethyl)-7,8-dihydropterin <=> AMP + 6-Hydroxymethyl-7,8-dihydropterin diphosphate (R03503, EC 2.7.6.3). Catalysed by 2-amino-4-hydroxy-6-hydroxymethyldihydropteridine diphosphokinase: folK (AB3N62_01280).
- 6-(Hydroxymethyl)-7,8-dihydropterin => Dihydropteroate. 6-(Hydroxymethyl)-7,8-dihydropterin + 4-Aminobenzoate <=> Dihydropteroate + H2O (R03066, EC 2.5.1.15). Catalysed by dihydropteroate synthase: folP (AB3N62_16285).
- 6-Hydroxymethyl-7,8-dihydropterin diphosphate => Dihydropteroate. 6-Hydroxymethyl-7,8-dihydropterin diphosphate + 4-Aminobenzoate <=> Diphosphate + Dihydropteroate (R03067, EC 2.5.1.15). Catalysed by dihydropteroate synthase: folP.
- 4a-Hydroxytetrahydrobiopterin => Dihydrobiopterin. 4a-Hydroxytetrahydrobiopterin <=> Dihydrobiopterin + H2O (R04734, EC 4.2.1.96). Catalysed by 4a-hydroxytetrahydrobiopterin dehydratase: AB3N62_03895.

The pathway described above: Folate biosynthesis - Leptospira mgodei
KEGG pathway lmgo00790
Class: Metabolism > Metabolism of cofactors and vitamins

[Modules complete in this genome]
- PreQ1 biosynthesis, GTP => 7-Aminomethyl-7-deazaguanine (M00988)
